A KEGG organism pathway
Organism: Streptomyces coralus (Prokaryotes > Bacteria > Actinomycetota > Streptomyces)
The steps and any description are KEGG's general ones. This genome's genes are matched to them by orthology.

Reaction sequence 1
(1) Propanoyl-CoA => (S)-Methylmalonyl-CoA. ATP + Propanoyl-CoA + HCO3- <=> ADP + Orthophosphate + (S)-Methylmalonyl-CoA (R01859, EC 6.4.1.3). Catalysed by acetyl-CoA/propionyl-CoA/long-chain acyl-CoA carboxylase, biotin carboxylase, biotin carboxyl carrier protein: QU709_15135; propionyl-CoA/long-chain acyl-CoA carboxylase carboxyl transferase subunit: QU709_15110; acyl-CoA carboxylase epsilon subunit: QU709_15115.
(2) (S)-Methylmalonyl-CoA <=> (R)-Methylmalonyl-CoA. (R)-Methylmalonyl-CoA <=> (S)-Methylmalonyl-CoA (R02765, EC 5.1.99.1). Catalysed by methylmalonyl-CoA/ethylmalonyl-CoA epimerase: mce (QU709_12605).
(3) (R)-Methylmalonyl-CoA <=> Succinyl-CoA (R00833, EC 5.4.99.2). Catalysed by methylmalonyl-CoA mutase, N-terminal domain: QU709_15405, QU709_44605; methylmalonyl-CoA mutase, C-terminal domain: QU709_44610.

Reaction sequence 2 (genes listed for only part of it)
(1) L-Leucine <=> 4-Methyl-2-oxopentanoate. L-Leucine + 2-Oxoglutarate <=> 4-Methyl-2-oxopentanoate + L-Glutamate (R01090, EC 2.6.1.42). Catalysed by branched-chain amino acid aminotransferase: QU709_11720, QU709_35960.
(2) 4-Methyl-2-oxopentanoate + Enzyme N6-(lipoyl)lysine => [Dihydrolipoyllysine-residue (2-methylpropanoyl)transferase] S-(3-methylbutanoyl)dihydrolipoyllysine. 4-Methyl-2-oxopentanoate + Thiamin diphosphate <=> 3-Methyl-1-hydroxybutyl-ThPP + CO2 (R07601, EC 1.2.4.4). Catalysed by 2-oxoisovalerate dehydrogenase E1 component subunit alpha: pdhA (QU709_20705), pdhA (QU709_20785), QU709_42290; 2-oxoisovalerate dehydrogenase E1 component subunit beta: QU709_20700, QU709_20780. Then: 3-Methyl-1-hydroxybutyl-ThPP + Enzyme N6-(lipoyl)lysine <=> [Dihydrolipoyllysine-residue (2-methylpropanoyl)transferase] S-(3-methylbutanoyl)dihydrolipoyllysine + Thiamin diphosphate (R07602, EC 1.2.4.4). Catalysed by 2-oxoisovalerate dehydrogenase E1 component subunit alpha: pdhA, QU709_42290; 2-oxoisovalerate dehydrogenase E1 component subunit beta: QU709_20700, QU709_20780.
(3) [Dihydrolipoyllysine-residue (2-methylpropanoyl)transferase] S-(3-methylbutanoyl)dihydrolipoyllysine => 3-Methylbutanoyl-CoA + Enzyme N6-(dihydrolipoyl)lysine. 3-Methylbutanoyl-CoA + Enzyme N6-(dihydrolipoyl)lysine <=> CoA + [Dihydrolipoyllysine-residue (2-methylpropanoyl)transferase] S-(3-methylbutanoyl)dihydrolipoyllysine (R04097, EC 2.3.1.168). Catalysed by 2-oxoisovalerate dehydrogenase E2 component (dihydrolipoyl transacylase): QU709_20695, QU709_20775, QU709_42280.
(4) Enzyme N6-(dihydrolipoyl)lysine => Enzyme N6-(lipoyl)lysine. Enzyme N6-(dihydrolipoyl)lysine + NAD+ <=> Enzyme N6-(lipoyl)lysine + NADH + H+ (R07618, EC 1.8.1.4). Catalysed by dihydrolipoyl dehydrogenase: lpdA (QU709_03200), lpdA (QU709_31855), lpdA (QU709_42595).
(5) From the product of step 3: 3-Methylbutanoyl-CoA => 3-Methylcrotonyl-CoA. 3-Methylbutanoyl-CoA + FAD <=> 3-Methylcrotonyl-CoA + FADH2 (R04095, EC 1.3.8.7). Catalysed by acyl-CoA dehydrogenase: QU709_09580, QU709_12065, QU709_34980, QU709_44390, QU709_44440, QU709_44650.
(6) 3-Methylcrotonyl-CoA => 3-Methylglutaconyl-CoA. ATP + 3-Methylcrotonyl-CoA + HCO3- <=> ADP + Orthophosphate + 3-Methylglutaconyl-CoA (R04138, EC 6.4.1.4). Catalysed by 3-methylcrotonyl-CoA carboxylase alpha subunit: QU709_27205; 3-methylcrotonyl-CoA carboxylase beta subunit: QU709_27210.
(7) 3-Methylglutaconyl-CoA <=> (S)-3-Hydroxy-3-methylglutaryl-CoA. Reaction R02085. No gene is listed for this step.
(8) (S)-3-Hydroxy-3-methylglutaryl-CoA => Acetoacetate. (S)-3-Hydroxy-3-methylglutaryl-CoA <=> Acetyl-CoA + Acetoacetate (R01360, EC 4.1.3.4). Catalysed by hydroxymethylglutaryl-CoA lyase: QU709_27200.

Further reactions
* 3-Methyl-2-oxobutanoic acid + Thiamin diphosphate => 2-Methyl-1-hydroxypropyl-ThPP. 3-Methyl-2-oxobutanoic acid + Thiamin diphosphate <=> 2-Methyl-1-hydroxypropyl-ThPP + CO2 (R07599, EC 1.2.4.4). Catalysed by 2-oxoisovalerate dehydrogenase E1 component subunit alpha: pdhA, QU709_42290; 2-oxoisovalerate dehydrogenase E1 component subunit beta: QU709_20700, QU709_20780.
* 2-Methyl-1-hydroxypropyl-ThPP + Enzyme N6-(lipoyl)lysine <=> [Dihydrolipoyllysine-residue (2-methylpropanoyl)transferase] S-(2-methylpropanoyl)dihydrolipoyllysine + Thiamin diphosphate (R07600, EC 1.2.4.4). Catalysed by 2-oxoisovalerate dehydrogenase E1 component subunit alpha: pdhA, QU709_42290; 2-oxoisovalerate dehydrogenase E1 component subunit beta: QU709_20700, QU709_20780.
* (S)-3-Methyl-2-oxopentanoic acid + Thiamin diphosphate => 2-Methyl-1-hydroxybutyl-ThPP. (S)-3-Methyl-2-oxopentanoic acid + Thiamin diphosphate <=> 2-Methyl-1-hydroxybutyl-ThPP + CO2 (R07603, EC 1.2.4.4). Catalysed by 2-oxoisovalerate dehydrogenase E1 component subunit alpha: pdhA, QU709_42290; 2-oxoisovalerate dehydrogenase E1 component subunit beta: QU709_20700, QU709_20780.
* Enzyme N6-(lipoyl)lysine + 2-Methyl-1-hydroxybutyl-ThPP => [Dihydrolipoyllysine-residue (2-methylpropanoyl)transferase] S-(2-methylbutanoyl)dihydrolipoyllysine + Thiamin diphosphate. 2-Methyl-1-hydroxybutyl-ThPP + Enzyme N6-(lipoyl)lysine <=> [Dihydrolipoyllysine-residue (2-methylpropanoyl)transferase] S-(2-methylbutanoyl)dihydrolipoyllysine + Thiamin diphosphate (R07604, EC 1.2.4.4). Catalysed by 2-oxoisovalerate dehydrogenase E1 component subunit alpha: pdhA, QU709_42290; 2-oxoisovalerate dehydrogenase E1 component subunit beta: QU709_20700, QU709_20780.
* [Dihydrolipoyllysine-residue (2-methylpropanoyl)transferase] S-(2-methylbutanoyl)dihydrolipoyllysine => (S)-2-Methylbutanoyl-CoA + Enzyme N6-(dihydrolipoyl)lysine. (S)-2-Methylbutanoyl-CoA + Enzyme N6-(dihydrolipoyl)lysine <=> CoA + [Dihydrolipoyllysine-residue (2-methylpropanoyl)transferase] S-(2-methylbutanoyl)dihydrolipoyllysine (R03174, EC 2.3.1.168). Catalysed by 2-oxoisovalerate dehydrogenase E2 component (dihydrolipoyl transacylase): QU709_20695, QU709_20775, QU709_42280.
* (S)-2-Methylbutanoyl-CoA => 2-Methylbut-2-enoyl-CoA. (S)-2-Methylbutanoyl-CoA + Acceptor <=> 2-Methylbut-2-enoyl-CoA + Reduced acceptor (R03172, EC 1.3.8.5, 1.3.8.7). Catalysed by acyl-CoA dehydrogenase: QU709_09580, QU709_12065, QU709_34980, QU709_44390, QU709_44440, QU709_44650; short-chain 2-methylacyl-CoA dehydrogenase: QU709_27195.
* 2-Methylbut-2-enoyl-CoA => (2S,3S)-3-Hydroxy-2-methylbutanoyl-CoA. (2S,3S)-3-Hydroxy-2-methylbutanoyl-CoA <=> 2-Methylbut-2-enoyl-CoA + H2O (R04204, EC 4.2.1.17). Catalysed by enoyl-CoA hydratase: QU709_12165; 3-hydroxyacyl-CoA dehydrogenase / enoyl-CoA hydratase / 3-hydroxybutyryl-CoA epimerase: QU709_04850.
* (2S,3S)-3-Hydroxy-2-methylbutanoyl-CoA <=> 2-Methylacetoacetyl-CoA. (2S,3S)-3-Hydroxy-2-methylbutanoyl-CoA + NAD+ <=> 2-Methylacetoacetyl-CoA + NADH + H+ (R04203, EC 1.1.1.35). Catalysed by 3-hydroxyacyl-CoA dehydrogenase / enoyl-CoA hydratase / 3-hydroxybutyryl-CoA epimerase: QU709_04850.
* 2-Methylacetoacetyl-CoA => Propanoyl-CoA + Acetyl-CoA. Propanoyl-CoA + Acetyl-CoA <=> CoA + 2-Methylacetoacetyl-CoA (R00927, EC 2.3.1.16). Catalysed by acetyl-CoA acyltransferase: QU709_09355, QU709_30825, QU709_32720, QU709_37140, QU709_44395.
* Acetyl-CoA <=> Acetoacetyl-CoA. 2 Acetyl-CoA <=> CoA + Acetoacetyl-CoA (R00238, EC 2.3.1.16, 2.3.1.9). Catalysed by acetyl-CoA C-acetyltransferase: QU709_30825, QU709_32720, QU709_04855, QU709_12600, QU709_25455, QU709_42810, QU709_44670; acetyl-CoA acyltransferase: QU709_09355, QU709_30825, QU709_32720, QU709_37140, QU709_44395.
* [Dihydrolipoyllysine-residue (2-methylpropanoyl)transferase] S-(2-methylpropanoyl)dihydrolipoyllysine => 2-Methylpropanoyl-CoA + Enzyme N6-(dihydrolipoyl)lysine. 2-Methylpropanoyl-CoA + Enzyme N6-(dihydrolipoyl)lysine <=> CoA + [Dihydrolipoyllysine-residue (2-methylpropanoyl)transferase] S-(2-methylpropanoyl)dihydrolipoyllysine (R02662, EC 2.3.1.168). Catalysed by 2-oxoisovalerate dehydrogenase E2 component (dihydrolipoyl transacylase): QU709_20695, QU709_20775, QU709_42280.
* 2-Methylpropanoyl-CoA => 2-Methylprop-2-enoyl-CoA. 2-Methylpropanoyl-CoA + Acceptor <=> 2-Methylprop-2-enoyl-CoA + Reduced acceptor (R02661, EC 1.3.8.5, 1.3.8.7). Catalysed by acyl-CoA dehydrogenase: QU709_09580, QU709_12065, QU709_34980, QU709_44390, QU709_44440, QU709_44650; short-chain 2-methylacyl-CoA dehydrogenase: QU709_27195.
* 2-Methylprop-2-enoyl-CoA => (S)-3-Hydroxyisobutyryl-CoA. 2-Methylprop-2-enoyl-CoA + H2O <=> (S)-3-Hydroxyisobutyryl-CoA (R04224, EC 4.2.1.17). Catalysed by enoyl-CoA hydratase: QU709_12165; 3-hydroxyacyl-CoA dehydrogenase / enoyl-CoA hydratase / 3-hydroxybutyryl-CoA epimerase: QU709_04850.
* (S)-3-Hydroxyisobutyrate <=> (S)-Methylmalonate semialdehyde. (S)-3-Hydroxyisobutyrate + NAD+ <=> (S)-Methylmalonate semialdehyde + NADH + H+ (R05066, EC 1.1.1.31). Catalysed by 3-hydroxyisobutyrate dehydrogenase: QU709_01540, QU709_09390, QU709_27820.
* (S)-Methylmalonate semialdehyde => Methylmalonate. (S)-Methylmalonate semialdehyde + NAD+ + H2O <=> Methylmalonate + NADH + H+ (R03869, EC 1.2.1.3). Catalysed by aldehyde dehydrogenase (NAD+): QU709_05235, QU709_15190, QU709_18265, QU709_30915, QU709_34885, QU709_37620, QU709_43010, QU709_44495, QU709_45430.
* Methylmalonate => (R)-Methylmalonyl-CoA. Methylmalonate + CoA + ATP <=> (R)-Methylmalonyl-CoA + AMP + Diphosphate (R03383, EC 6.2.1.-). Catalysed by malonyl-CoA/methylmalonyl-CoA synthetase: QU709_30150.
* 3-Methylcrotonyl-CoA <=> 3-Hydroxyisovaleryl-CoA. 3-Hydroxyisovaleryl-CoA <=> 3-Methylcrotonyl-CoA + H2O (R04137, EC 4.2.1.17). Catalysed by enoyl-CoA hydratase: QU709_12165; 3-hydroxyacyl-CoA dehydrogenase / enoyl-CoA hydratase / 3-hydroxybutyryl-CoA epimerase: QU709_04850.
* Acetoacetate <=> Acetoacetyl-CoA. Succinyl-CoA + Acetoacetate <=> Succinate + Acetoacetyl-CoA (R00410, EC 2.8.3.5). Catalysed by 3-oxoacid CoA-transferase subunit A: QU709_05025; 3-oxoacid CoA-transferase subunit B: QU709_05030.
* Acetoacetate => Acetoacetyl-CoA. ATP + Acetoacetate + CoA <=> AMP + Diphosphate + Acetoacetyl-CoA (R01357, EC 6.2.1.16). Catalysed by acetoacetyl-CoA synthetase: QU709_36790, QU709_37440.
* L-Valine <=> 3-Methyl-2-oxobutanoic acid. L-Valine + 2-Oxoglutarate <=> 3-Methyl-2-oxobutanoic acid + L-Glutamate (R01214, EC 2.6.1.42). Catalysed by branched-chain amino acid aminotransferase: QU709_11720, QU709_35960.
* L-Valine <=> 3-Methyl-2-oxobutanoic acid. L-Valine + H2O + NAD+ <=> 3-Methyl-2-oxobutanoic acid + Ammonia + NADH + H+ (R01434, EC 1.4.1.23). Catalysed by valine dehydrogenase (NAD+): QU709_22080.
* 2-Methyl-3-oxopropanoate => Propanoyl-CoA. 2-Methyl-3-oxopropanoate + CoA + NAD+ <=> Propanoyl-CoA + CO2 + NADH + H+ (R00922, EC 1.2.1.27). Catalysed by malonate-semialdehyde dehydrogenase (acetylating) / methylmalonate-semialdehyde dehydrogenase: mmsA (QU709_27530), QU709_42375.
* L-Isoleucine <=> (S)-3-Methyl-2-oxopentanoic acid. L-Isoleucine + 2-Oxoglutarate <=> (S)-3-Methyl-2-oxopentanoic acid + L-Glutamate (R02199, EC 2.6.1.42). Catalysed by branched-chain amino acid aminotransferase: QU709_11720, QU709_35960.
* L-3-Aminoisobutanoate <=> (S)-Methylmalonate semialdehyde. L-3-Aminoisobutanoate + 2-Oxoglutarate <=> (S)-Methylmalonate semialdehyde + L-Glutamate (R04188, EC 2.6.1.22). Catalysed by 4-aminobutyrate aminotransferase / (S)-3-amino-2-methylpropionate transaminase / 5-aminovalerate transaminase: gabT (QU709_11015), gabT (QU709_38985).

This pathway is Valine, leucine and isoleucine degradation - Streptomyces coralus.
KEGG pathway scoa00280
Class: Metabolism > Amino acid metabolism

Modules complete in this genome
* Propanoyl-CoA metabolism, propanoyl-CoA => succinyl-CoA (M00741)
